EMBL GEMs Xylanimonas cellulosilytica DSM 15894: Glycine, serine, alanine, and threonine metabolism
Organism: Xylanimonas cellulosilytica DSM 15894
3 reactions and 2 genes.
The model file names no subsystems; reactions are grouped by the subsystem or pathway that their identifiers have in BiGG, VMH, KEGG or MetaCyc, so a group may be only a fragment of its pathway.

reaction | equation | compartment | EC | gene rule | PMID
HSDx | L-Homoserine + NAD+ <=> L-Aspartate 4-semialdehyde + H+ + NADH | cytosol | 1.1.1.3 | WP_012879222.1 | -
THRA2i: L-allo-Threonine Aldolase | L-Allo-threonine => Acetaldehyde + Glycine | cytosol | 4.1.2.5 | WP_012876898.1 | -
THRAi: Threonine aldolase | L-Threonine => Acetaldehyde + Glycine | cytosol | 4.1.2.5 | WP_012876898.1 | -

Genes: WP_012879222.1, WP_012876898.1